Nitrate reduction (assimilation) in Methylocystis heyeri

Class: Nitrogen metabolism. Proteins placed by automatic annotation (unreviewed entries).

Other members. Genes: H2LOC_002635 (A0A6B8KC71), H2LOC_000475 (A0A6B8KCQ2)
